NAD(+) biosynthesis in Thiothrix eikelboomii

Class: Cofactor biosynthesis. Proteins placed by automatic annotation (unreviewed entries).

Sub-pathway: iminoaspartate from L-aspartate (oxidase route)
Step 1 of 1: L-aspartate oxidase (EC 1.4.3.16). Genes: SAMN02745130_00618 (A0A1T4VY05)
  L-aspartate + O2 = iminosuccinate + H2O2 [RHEA:25876]

Sub-pathway: quinolinate from L-kynurenine
Step 2 of 3: kynureninase (EC 3.7.1.3). Genes: kynU (SAMN02745130_03433, A0A1T4XTI5)
  L-kynurenine + H2O = anthranilate + L-alanine + H(+) [RHEA:16813]
  3-hydroxy-L-kynurenine + H2O = 3-hydroxyanthranilate + L-alanine + H(+) [RHEA:25143]

Sub-pathway: nicotinate D-ribonucleotide from quinolinate
Step 1 of 1: nicotinate-nucleotide diphosphorylase (carboxylating) (EC 2.4.2.19). Genes: SAMN02745130_00016 (A0A1T4VQS6)
  nicotinate beta-D-ribonucleotide + CO2 + diphosphate = quinolinate + 5-phospho-alpha-D-ribose 1-diphosphate + 2 H(+) [RHEA:12733]

Sub-pathway: deamido-NAD(+) from nicotinate D-ribonucleotide
Step 1 of 1: nicotinate-nucleotide adenylyltransferase (EC 2.7.7.18). Genes: nadD (SAMN02745130_02678, A0A1T4X9H7)
  nicotinate beta-D-ribonucleotide + ATP + H(+) = deamido-NAD(+) + diphosphate [RHEA:22860]

Sub-pathway: NAD(+) from deamido-NAD(+) (L-Gln route)
Step 1 of 1: NAD(+) synthase (glutamine-hydrolyzing) (EC 6.3.5.1). Genes: nadE (SAMN02745130_02478, A0A1T4X353)
  deamido-NAD(+) + L-glutamine + ATP + H2O = L-glutamate + AMP + diphosphate + NAD(+) + H(+) [RHEA:24384]

Not placed at a step:
Other members. Genes: SAMN02745130_03000 (A0A1T4XH90)
